Organism: Homo sapiens

Components:
- YJEFN3 (YjeF N-terminal domain-containing protein 3, UniProt A6XGL0)
- RD3 (Protein RD3, UniProt Q7Z3Z2)
- FAM124A (Protein FAM124A, UniProt Q86V42)
- NBEA (Neurobeachin, UniProt Q8NFP9)
- RNF32 (RING finger protein 32, UniProt Q9H0A6)

hu.MAP: huMAP3_14642.1
Evidence: machine learning method evidence used in automatic assertion (ECO:0008004)

Complex: Predicted complex FAM124A-NBEA-RD3-RNF32 and others
Complex Portal accession: CPX-21031